A KEGG organism pathway
Organism: Candidatus Rhabdochlamydia porcellionis (Prokaryotes > Bacteria > Chlamydiota > Rhabdochlamydia)
The steps and any description are KEGG's general ones. This genome's genes are matched to them by orthology.
Only part of this genome's gene assignments is listed here.

[Reaction sequence 1]
1) Chorismate <=> Isochorismate (R01717, EC 5.4.4.2). Catalysed by menaquinone-specific isochorismate synthase: RHAB15C_0000587.
2) Isochorismate => 2-Succinyl-5-enolpyruvyl-6-hydroxy-3-cyclohexene-1-carboxylate. Isochorismate + 2-Oxoglutarate <=> 2-Succinyl-5-enolpyruvyl-6-hydroxy-3-cyclohexene-1-carboxylate + CO2 (R08165, EC 2.2.1.9). Catalysed by 2-succinyl-5-enolpyruvyl-6-hydroxy-3-cyclohexene-1-carboxylate synthase: RHAB15C_0000586.
3) 2-Succinyl-5-enolpyruvyl-6-hydroxy-3-cyclohexene-1-carboxylate => (1R,6R)-6-Hydroxy-2-succinylcyclohexa-2,4-diene-1-carboxylate. 2-Succinyl-5-enolpyruvyl-6-hydroxy-3-cyclohexene-1-carboxylate <=> (1R,6R)-6-Hydroxy-2-succinylcyclohexa-2,4-diene-1-carboxylate + Pyruvate (R08166, EC 4.2.99.20). Catalysed by 2-succinyl-6-hydroxy-2,4-cyclohexadiene-1-carboxylate synthase: RHAB15C_0000469.
4) (1R,6R)-6-Hydroxy-2-succinylcyclohexa-2,4-diene-1-carboxylate => 2-Succinylbenzoate. 2-Succinylbenzoate + H2O <=> (1R,6R)-6-Hydroxy-2-succinylcyclohexa-2,4-diene-1-carboxylate (R04031, EC 4.2.1.113). Catalysed by o-succinylbenzoate synthase: RHAB15C_0000581.
5) 2-Succinylbenzoate => 2-Succinylbenzoyl-CoA. ATP + 2-Succinylbenzoate + CoA <=> AMP + Diphosphate + 2-Succinylbenzoyl-CoA (R04030, EC 6.2.1.26). Catalysed by o-succinylbenzoate---CoA ligase: RHAB15C_0000580.
6) 2-Succinylbenzoyl-CoA <=> 1,4-Dihydroxy-2-naphthoyl-CoA. 2-Succinylbenzoyl-CoA <=> 1,4-Dihydroxy-2-naphthoyl-CoA + H2O (R07263, EC 4.1.3.36). Catalysed by naphthoate synthase: RHAB15C_0000583.
7) 1,4-Dihydroxy-2-naphthoyl-CoA => 1,4-Dihydroxy-2-naphthoate. 1,4-Dihydroxy-2-naphthoyl-CoA + H2O <=> 1,4-Dihydroxy-2-naphthoate + CoA (R07262, EC 3.1.2.28). Catalysed by 1,4-dihydroxy-2-naphthoyl-CoA hydrolase: RHAB15C_0000579.
8) 1,4-Dihydroxy-2-naphthoate + all-trans-Polyprenyl diphosphate => Demethylmenaquinol. all-trans-Polyprenyl diphosphate + 1,4-Dihydroxy-2-naphthoate <=> Demethylmenaquinol + Diphosphate + CO2 (R10757, EC 2.5.1.74). Catalysed by 1,4-dihydroxy-2-naphthoate polyprenyltransferase: RHAB15C_0000582.
9) Demethylmenaquinol => Menaquinol. Demethylmenaquinol + S-Adenosyl-L-methionine <=> Menaquinol + S-Adenosyl-L-homocysteine (R09736, EC 2.1.1.163). Catalysed by demethylmenaquinone methyltransferase / 2-methoxy-6-polyprenyl-1,4-benzoquinol methylase: RHAB15C_0000588.

[Further reactions]
  2-Methoxy-6-all-trans-polyprenyl-1,4-benzoquinol => 5-Methoxy-2-methyl-3-(all-trans-polyprenyl)benzene-1,4-diol. S-Adenosyl-L-methionine + 2-Methoxy-6-all-trans-polyprenyl-1,4-benzoquinol <=> S-Adenosyl-L-homocysteine + 5-Methoxy-2-methyl-3-(all-trans-polyprenyl)benzene-1,4-diol (R09737, EC 2.1.1.201). Catalysed by demethylmenaquinone methyltransferase / 2-methoxy-6-polyprenyl-1,4-benzoquinol methylase: RHAB15C_0000588.
  2-Polyprenyl-6-hydroxyphenol => 2-Polyprenyl-6-methoxyphenol. 2-Polyprenyl-6-hydroxyphenol + S-Adenosyl-L-methionine <=> 2-Polyprenyl-6-methoxyphenol + S-Adenosyl-L-homocysteine (R08769, EC 2.1.1.222). Catalysed by 2-polyprenyl-6-hydroxyphenyl methylase / 3-demethylubiquinone-9 3-methyltransferase: RHAB15C_0001343.
  3-Demethylubiquinol => Ubiquinol. S-Adenosyl-L-methionine + 3-Demethylubiquinol <=> S-Adenosyl-L-homocysteine + Ubiquinol (R12657, EC 2.1.1.64). Catalysed by 2-polyprenyl-6-hydroxyphenyl methylase / 3-demethylubiquinone-9 3-methyltransferase: RHAB15C_0001343.
  2-Polyprenyl-6-methoxy-1,4-benzoquinone + S-Adenosyl-L-methionine <=> 2-Polyprenyl-3-methyl-6-methoxy-1,4-benzoquinone + S-Adenosyl-L-homocysteine (R08774). Catalysed by demethylmenaquinone methyltransferase / 2-methoxy-6-polyprenyl-1,4-benzoquinol methylase: RHAB15C_0000588.

The pathway described above: Ubiquinone and other terpenoid-quinone biosynthesis - Candidatus Rhabdochlamydia porcellionis
KEGG pathway rpor00130
Class: Metabolism > Metabolism of cofactors and vitamins
